Bacterial secretion system - Aquihabitans sp. G128
KEGG pathway aqz03070
Organism: Aquihabitans sp. G128 (Prokaryotes > Bacteria > Actinomycetota > Aquihabitans)
Derived from the reference map by orthology, which does not show that the pathway is active here.
Class: Environmental Information Processing > Membrane transport

[Genes]
KSP35_03155: SecD/SecF family protein translocase subunit [K03072]
secF (KSP35_03160): protein translocase subunit SecF [K03074]
secE (KSP35_18115): preprotein translocase subunit SecE [K03073]
secG (KSP35_02435): preprotein translocase subunit SecG [K03075]
secY (KSP35_18610): preprotein translocase subunit SecY [K03076]
yajC (KSP35_03150): preprotein translocase subunit YajC [K03210]
KSP35_15770: YidC/Oxa1 family membrane protein insertase [K03217]
secA (KSP35_08435): preprotein translocase subunit SecA [K03070; EC 7.4.2.8]
ftsY (KSP35_07485): signal recognition particle-docking protein FtsY [K03110]
ffh (KSP35_07470): signal recognition particle protein [K03106; EC 3.6.5.4]
tatB (KSP35_05195): Sec-independent protein translocase protein TatB [K03116]
KSP35_07450: twin-arginine translocase TatA/TatE family subunit [K03116]
tatA (KSP35_13495): twin-arginine translocase TatA/TatE family subunit [K03116]
tatA (KSP35_19250): twin-arginine translocase TatA/TatE family subunit [K03116]
KSP35_03730: twin-arginine translocase TatA/TatE family subunit [K03117]
tatC (KSP35_03735): twin-arginine translocase subunit TatC [K03118]
